Programmed Cell Death

Organism: Saccharomyces cerevisiae
Source: Reactome R-SCE-5357801; GO: programmed cell death (GO:0012501)

Inferred computationally, by protein orthology, from the curated human pathway; names of forms and residue numbers follow that pathway's proteins.

References, PMID: 18414491, 25236395

Child pathways:
- Apoptosis
- Regulated Necrosis

Genes (sub-pathways included) (15): ABF2, CDC12, CDC3, CYC1, CYC7, DNM1, HMO1, IXR1, KIC1, NHP10, NHP6A, OMA1, SPR3, VPS1, YET3